# Histidine metabolism - Pseudomonas lijiangensis
KEGG pathway plij00340
Organism: Pseudomonas lijiangensis (Prokaryotes > Bacteria > other Gammaproteobacteria > Pseudomonas)
Projected from a reference pathway through KEGG orthologs, so not all of it need apply to this organism.
Class: Metabolism > Amino acid metabolism

Histidine biosynthesis, PRPP => histidine (module M00026, complete in this genome):
1) 5-Phospho-alpha-D-ribose 1-diphosphate <=> 1-(5-Phospho-D-ribosyl)-ATP. 1-(5-Phospho-D-ribosyl)-ATP + Diphosphate <=> ATP + 5-Phospho-alpha-D-ribose 1-diphosphate (R01071, EC 2.4.2.17). Catalysed by ATP phosphoribosyltransferase: KQP88_20170; ATP phosphoribosyltransferase regulatory subunit: KQP88_02765.
2) 1-(5-Phospho-D-ribosyl)-ATP => Phosphoribosyl-AMP. 1-(5-Phospho-D-ribosyl)-ATP + H2O <=> Phosphoribosyl-AMP + Diphosphate (R04035, EC 3.6.1.31). Catalysed by phosphoribosyl-ATP pyrophosphohydrolase: KQP88_23355.
3) Phosphoribosyl-AMP => 5-(5-Phospho-D-ribosylaminoformimino)-1-(5-phosphoribosyl)-imidazole-4-carboxamide. Phosphoribosyl-AMP + H2O <=> 5-(5-Phospho-D-ribosylaminoformimino)-1-(5-phosphoribosyl)-imidazole-4-carboxamide (R04037, EC 3.5.4.19). Catalysed by phosphoribosyl-AMP cyclohydrolase: hisI (KQP88_23350).
4) 5-(5-Phospho-D-ribosylaminoformimino)-1-(5-phosphoribosyl)-imidazole-4-carboxamide <=> N-(5'-Phospho-D-1'-ribulosylformimino)-5-amino-1-(5''-phospho-D-ribosyl)-4-imidazolecarboxamide (R04640, EC 5.3.1.16). Catalysed by phosphoribosylformimino-5-aminoimidazole carboxamide ribotide isomerase: hisA (KQP88_23990).
5) N-(5'-Phospho-D-1'-ribulosylformimino)-5-amino-1-(5''-phospho-D-ribosyl)-4-imidazolecarboxamide => D-erythro-1-(Imidazol-4-yl)glycerol 3-phosphate. N-(5'-Phospho-D-1'-ribulosylformimino)-5-amino-1-(5''-phospho-D-ribosyl)-4-imidazolecarboxamide + L-Glutamine <=> D-erythro-1-(Imidazol-4-yl)glycerol 3-phosphate + 1-(5'-Phosphoribosyl)-5-amino-4-imidazolecarboxamide + L-Glutamate (R04558, EC 4.3.2.10). Catalysed by imidazole glycerol-phosphate synthase subunit HisF: hisF (KQP88_23985); imidazole glycerol-phosphate synthase subunit HisH: hisH (KQP88_24000).
6) D-erythro-1-(Imidazol-4-yl)glycerol 3-phosphate => 3-(Imidazol-4-yl)-2-oxopropyl phosphate. D-erythro-1-(Imidazol-4-yl)glycerol 3-phosphate <=> 3-(Imidazol-4-yl)-2-oxopropyl phosphate + H2O (R03457, EC 4.2.1.19). Catalysed by imidazoleglycerol-phosphate dehydratase: hisB (KQP88_24005).
7) 3-(Imidazol-4-yl)-2-oxopropyl phosphate <=> L-Histidinol phosphate. L-Histidinol phosphate + 2-Oxoglutarate <=> 3-(Imidazol-4-yl)-2-oxopropyl phosphate + L-Glutamate (R03243, EC 2.6.1.9). Catalysed by histidinol-phosphate aminotransferase: KQP88_19705, hisC (KQP88_20160).
8) L-Histidinol phosphate => L-Histidinol. Reaction R03013. No gene is listed for this step.
9) L-Histidinol => L-Histidinal. L-Histidinol + NAD+ <=> L-Histidinal + NADH + H+ (R03012, EC 1.1.1.23). Catalysed by histidinol dehydrogenase: hisD (KQP88_20165).
10) L-Histidinal => L-Histidine. L-Histidinal + H2O + NAD+ <=> L-Histidine + NADH + H+ (R01163, EC 1.1.1.23). Catalysed by histidinol dehydrogenase: hisD.

Histidine degradation, histidine => N-formiminoglutamate => glutamate (module M00045, complete in this genome):
1) L-Histidine => Urocanate. L-Histidine <=> Urocanate + Ammonia (R01168, EC 4.3.1.3). Catalysed by histidine ammonia-lyase: hutH (KQP88_23510), hutH (KQP88_23515), KQP88_02005.
2) Urocanate => 4-Imidazolone-5-propanoate. 4-Imidazolone-5-propanoate <=> Urocanate + H2O (R02914, EC 4.2.1.49). Catalysed by urocanate hydratase: hutU (KQP88_23490).
3) 4-Imidazolone-5-propanoate => N-Formimino-L-glutamate. 4-Imidazolone-5-propanoate + H2O <=> N-Formimino-L-glutamate (R02288, EC 3.5.2.7). Catalysed by imidazolonepropionase: hutI (KQP88_23525).
4) N-Formimino-L-glutamate => N-Formyl-L-glutamate. N-Formimino-L-glutamate + H2O <=> N-Formyl-L-glutamate + Ammonia (R02286, EC 3.5.3.13). Catalysed by formimidoylglutamate deiminase: KQP88_23440.
5) N-Formyl-L-glutamate => L-Glutamate. N-Formyl-L-glutamate + H2O <=> Formate + L-Glutamate (R00525, EC 3.5.1.68). Catalysed by N-formylglutamate deformylase: hutG (KQP88_23530).

Further reactions:
- Imidazole-4-acetaldehyde => Imidazole-4-acetate. Imidazole-4-acetaldehyde + NAD+ + H2O <=> Imidazole-4-acetate + NADH + H+ (R04065, EC 1.2.1.3). Catalysed by aldehyde dehydrogenase (NAD+): KQP88_23865, KQP88_06810.
- N-Methylhistamine => Methylimidazole acetaldehyde. N-Methylhistamine + H2O + Oxygen <=> Methylimidazole acetaldehyde + Ammonia + Hydrogen peroxide (R04674, EC 1.4.3.4). Catalysed by monoamine oxidase: KQP88_17070, KQP88_22895.

Modules complete in this genome:
- Histidine biosynthesis, PRPP => histidine (M00026)
- Histidine degradation, histidine => N-formiminoglutamate => glutamate (M00045)
